Chloroalkane and chloroalkene degradation - Actinoalloteichus hoggarensis
KEGG pathway ahg00625
Organism: Actinoalloteichus hoggarensis (Prokaryotes > Bacteria > Actinomycetota > Actinoalloteichus)
Projected from a reference pathway through KEGG orthologs, so not all of it need apply to this organism.
Class: Metabolism > Xenobiotics biodegradation and metabolism

## Reactions
  Formaldehyde => Formate. Formaldehyde + NAD+ + H2O <=> Formate + NADH + H+ (R00604, EC 1.2.1.46). Catalysed by glutathione-independent formaldehyde dehydrogenase: fdhA (AHOG_16230).
  Chloroacetaldehyde => Chloroacetic acid. Chloroacetaldehyde + NAD+ + H2O <=> Chloroacetic acid + NADH + H+ (R05286, EC 1.2.1.3). Catalysed by aldehyde dehydrogenase (NAD+): ald1 (AHOG_07450), aldA (AHOG_25250), puuC (AHOG_13525).
  Chloroacetic acid => Glycolate. Chloroacetic acid + H2O <=> Glycolate + Hydrochloric acid (R05287, EC 3.8.1.3). Catalysed by haloacetate dehalogenase: AHOG_24105.
  trans-3-Chloroallyl aldehyde => trans-3-Chloroacrylic acid. trans-3-Chloroallyl aldehyde + H2O <=> trans-3-Chloroacrylic acid + 2 H+ (R05237, EC 1.2.1.3). Catalysed by aldehyde dehydrogenase (NAD+): ald1, aldA, puuC.
  cis-3-Chloroallyl aldehyde => cis-3-Chloroacrylic acid. cis-3-Chloroallyl aldehyde + H2O <=> cis-3-Chloroacrylic acid + 2 H+ (R05238, EC 1.2.1.3). Catalysed by aldehyde dehydrogenase (NAD+): ald1, aldA, puuC.
